Organism: Zea mays M162W
Source: MaizeGDB_E2P2_M162W E2P2 pathway table (computationally predicted pathway/genome database)

Reaction steps:
1. NAD(P)H + 2-oxoglutarate + ammonium + H+ <=> NAD(P)+ + H2O + L-glutamate (EC 1.4.1.3)
   enzyme: glutamate dehydrogenase [NAD(P)(+)], encoded by Zm00033ab063700, Zm00033ab452840
2. L-glutamate + ATP => γ-L-glutamyl 5-phosphate + ADP (EC 2.7.2.11)
   enzyme: glutamate 5-kinase, encoded by Zm00033ab145450, Zm00033ab307040, Zm00033ab368160, Zm00033ab389050
3. γ-L-glutamyl 5-phosphate + NADPH + H+ => L-glutamate 5-semialdehyde + phosphate + NADP+ (EC 1.2.1.41)
   enzyme: glutamate-5-semialdehyde dehydrogenase, encoded by Zm00033ab145450, Zm00033ab307040, Zm00033ab368160, Zm00033ab389050
4. L-glutamate + L-glutamate 5-semialdehyde => L-ornithine + 2-oxoglutarate (EC 2.6.1.13)
   enzyme: ornithine aminotransferase, encoded by Zm00033ab053380

Genes (7): Zm00033ab063700, Zm00033ab452840, Zm00033ab145450, Zm00033ab307040, Zm00033ab368160, Zm00033ab389050, Zm00033ab053380

The pathway described above is: L-ornithine biosynthesis II

Identifier: ARGININE-SYN4-PWY
Pathway class: L-Ornithine Biosynthesis
Evidence in the reference record: computational

Summary (from the reference record of this pathway):
General Background L-ornithine is an amino acid, but it is not a component of proteins nor is it coded for by DNA. In mammals, it plays a role in the urea cycle for the disposal of ammonia where it is synthesized from L-arginine by arginase 1. It is also a precursor of L-arginine synthesis in the urea cycle and nitric oxide biosynthesis II (mammals). The initial steps of ornithine biosynthesis in lower organisms proceeds either via N acetylated intermediates or the use of a dedicated carrier protein to protect the intermediates. This is presumed to prevent the spontaneous cyclization of glutamate derivatives, which leads to proline biosynthesis [PMID 12633501]. Indeed in mammals, L-glutamate-5-semialdehyde can spontaneously cyclize to (S)-1-pyrroline-5-carboxylate, an intermediate in L-proline biosynthesis I. In lower organisms that lack the nitric oxide biosynthesis II (mammals) and urea cycle, ornithine participates in the de novo biosynthesis of L-arginine. About this Pathway This pathway describes the de novo biosynthesis of L-ornithine from 2-oxoglutarate which occurs in the mitochondria. L-glutamate is formed from 2-oxoglutarate within the mitochondrial matrix by the mitochondrial glutamate dehydrogenases [PMID 8207021]. L-glutamate is then converted to L-glutamate-5-semialdehyde by mitochondrial δ-1-pyrroline-5-carboxylate synthase [PMID 8761662]. The conversion of L-glutamate-5-semialdehyde to L-ornithine occurs within the mitochondrial lumen by ornithine aminotransferase [PMID 2507357]. At this point, L-ornithine can enter either nitric oxide biosynthesis II (mammals) or urea cycle to synthesize L-arginine.
